Organism: Daucus carota
Source: MapMan bin assignment (PLAZA 5.0)

P4-type ATPase component (20):
DCAR_000770, DCAR_003803, DCAR_003844, DCAR_004456, DCAR_006627, DCAR_007641, DCAR_007833, DCAR_010257, DCAR_015332, DCAR_016139, DCAR_021690, DCAR_022702, DCAR_023705, DCAR_024501, DCAR_026409, DCAR_026578, DCAR_026588, DCAR_026704, DCAR_030018, DCAR_030132

Regulatory component (5):
DCAR_007873, DCAR_008920, DCAR_009659, DCAR_010058, DCAR_013714

MapMan bin: Lipid metabolism > lipid trafficking > endoplasmic reticulum-plastid lipid transfer > phospholipid transverse translocation > ALA-ALIS flippase complex
Identifier: 5.8.2.1.1
Parent bin: Lipid metabolism > lipid trafficking > endoplasmic reticulum-plastid lipid transfer > phospholipid transverse translocation
Child terms with annotated genes: Lipid metabolism > lipid trafficking > endoplasmic reticulum-plastid lipid transfer > phospholipid transverse translocation > ALA-ALIS flippase complex > P4-type ATPase component ALA (20); Lipid metabolism > lipid trafficking > endoplasmic reticulum-plastid lipid transfer > phospholipid transverse translocation > ALA-ALIS flippase complex > regulatory component ALIS (5)
